Formaldehyde degradation in Methylotenera versatilis 301

Class: One-carbon metabolism. Proteins placed by automatic annotation (unreviewed entries).

Sub-pathway: formate from formaldehyde (H(4)MPT route)
Step 3 of 5: methenyltetrahydromethanopterin cyclohydrolase (EC 3.5.4.27). Genes: mch (M301_1554, D7DIP9)
  5,10-methenyl-5,6,7,8-tetrahydromethanopterin + H2O = N(5)-formyl-5,6,7,8-tetrahydromethanopterin + H(+) [RHEA:19053]
Step 4 of 5: formylmethanofuran--tetrahydromethanopterin N-formyltransferase (EC 2.3.1.101). Genes: ffsA (M301_0910, D7DPS3)
  N-formylmethanofuran + 5,6,7,8-tetrahydromethanopterin + H(+) = N(5)-formyl-5,6,7,8-tetrahydromethanopterin + methanofuran [RHEA:18061]
